L-valine biosynthesis in Actinomadura mexicana

Class: Amino-acid biosynthesis. Proteins placed by automatic annotation (unreviewed entries).

Sub-pathway: L-valine from pyruvate
Step 1 of 4: acetolactate synthase (EC 2.2.1.6). Genes: SAMN06265355_106424 (A0A238Z367), SAMN06265355_106423 (A0A238Z3E7)
  2 pyruvate + H(+) = (2S)-2-acetolactate + CO2 [RHEA:25249]
Step 2 of 4: ketol-acid reductoisomerase (NADP(+)) (EC 1.1.1.86); ketol-acid reductoisomerase [NAD(P)(+)] (EC 1.1.1.383). Genes: ilvC (SAMN06265355_106422, A0A238Z209)
  (2R)-2,3-dihydroxy-3-methylbutanoate + NADP(+) = (2S)-2-acetolactate + NADPH + H(+) [RHEA:22068]
  (2R,3R)-2,3-dihydroxy-3-methylpentanoate + NADP(+) = (S)-2-ethyl-2-hydroxy-3-oxobutanoate + NADPH + H(+) [RHEA:13493]
Step 3 of 4: dihydroxy-acid dehydratase (EC 4.2.1.9). Genes: ilvD (SAMN06265355_101174, A0A238UNC1)
  (2R)-2,3-dihydroxy-3-methylbutanoate = 3-methyl-2-oxobutanoate + H2O [RHEA:24809]
  (2R,3R)-2,3-dihydroxy-3-methylpentanoate = (S)-3-methyl-2-oxopentanoate + H2O [RHEA:27694]
Step 4 of 4: branched-chain-amino-acid transaminase (EC 2.6.1.42). Genes: SAMN06265355_106412 (A0A238Z1L8)
  L-leucine + 2-oxoglutarate = 4-methyl-2-oxopentanoate + L-glutamate [RHEA:18321]
  L-valine + 2-oxoglutarate = 3-methyl-2-oxobutanoate + L-glutamate [RHEA:24813]
  L-isoleucine + 2-oxoglutarate = (S)-3-methyl-2-oxopentanoate + L-glutamate [RHEA:24801]
